Carbohydrate-active enzymes of one genome, by CAZy family (locus or protein name [GenBank protein]).
Glycoside Hydrolases (GH) in 13 proteins; GlycosylTransferases (GT) in 19 proteins; Carbohydrate Esterases (CE) in 4 proteins; Carbohydrate-Binding Modules (CBM) in 4 proteins

GH3 (1): CTC02158 [AAO36651.1]
GH23 (2): CTC02100 [AAO36599.1]; CTC02400 [AAO36870.1]
GH73 (5): CTC02109 [AAO36607.1]; CTC00234 [AAO34882.1]; CTC01112 [AAO35692.1]; CTC00438 [AAO35072.1]; CTC_01202 [AAO35771.1]
GH113 (1): CTC_00840 [AAO35438.1]
GH190 (1): CTC_02343 [AAO36819.1]
GT2 (4): ExoA [AAO36740.1]; CTC00838 [AAO35436.1]; CTC01120 [AAO35698.1]; CTC01321 [AAO35885.1]
GT4 (5): CTC02266 [AAO36748.1]; CTC00272 [AAO34916.1]; CTC02262 [AAO36744.1]; CTC02256 [AAO36738.1]; CTC00268 [AAO34912.1]
GT26 (1): CTC02252 [AAO36734.1]
GT28 (2): CTC00289 [AAO34932.1]; CTC01743 [AAO36275.1]
GT51 (1): CTC02242 [AAO36724.1]
GT84+GH189+GH94 (1): CTC02455 [AAO36920.1]
GT119 (3): CTC_01629 [AAO36172.1]; CTC_02067 (RodA) [AAO36567.1]; CTC_02501 [AAO36964.1]
GT121 (1): CTC_02257 [AAO36739.1]
GTnc (1): CTC_01709 (SpsG) [AAO36244.1]
CE4 (4): CTC02298 [AAO36776.1]; CTC02251 [AAO36733.1]; CTC00755 [AAO35356.1]; CTC00537 [AAO35157.1]
CBM50 (3): CTC_00595 [AAO35211.1]; CTC_01991 [AAO36497.1]; CTC_02353 [AAO36827.1]
CBM50+CBM50+GH18 (1): CTC01180 [AAO35753.1]

Together, these records describe Clostridium tetani E88 Massachusetts.